One subsystem of AGORA2 Comamonas aquatica NBRC 14918, a genome-scale metabolic model of Comamonas aquatica NBRC 14918, version 2.01: 9 reactions and 6 genes.

1. Erythrose 4-phosphate dehydrogenase, EC 1.2.1.72
   D-Erythrose 4-phosphate + H2O + NAD+ <-> 4-Phospho-D-erythronate + 2 H+ + NADH  (cytosol)
   Genes: CA2_RS09585
   MetaNetX MNXR1822

2. pyridoxine 5-phosphate synthase, EC 2.6.99.2
   3-Amino-2-oxopropyl phosphate + 1-deoxy-D-xylulose 5-phosphate -> 2 H2O + H+ + Pyridoxine 5-phosphate + phosphate  (cytosol)
   Genes: CA2_RS00360
   MetaNetX MNXR8716

3. Pyridoxine 5-Phosphate Oxidase, EC 1.4.3.5
   O2 + Pyridoxine 5-phosphate -> Hydrogen peroxide + Pyridoxal 5-phosphate  (cytosol)
   Genes: CA2_RS16055
   MetaNetX MNXR4138

4. pyridoxine 5-phosphate oxidase (anaerboic, EC 1.4.3.5
   NAD+ + Pyridoxine 5-phosphate -> H+ + NADH + Pyridoxal 5-phosphate  (cytosol)

5. Pyridoxine biosynthesis glutamine amidotransferase, EC 2.4.2.-
   Glyceraldehyde 3-phosphate + L-glutamine + D-ribulose 5-phosphate(2-) -> L-glutamate + 3 H2O + H+ + phosphate + Pyridoxal 5-phosphate  (cytosol)
   MetaNetX MNXR79873

6. O-Phospho-4-hydroxy-L-threonine:2-oxoglutarate aminotransferase, EC 2.6.1.52
   L-glutamate + 2-Oxo-3-hydroxy-4-phosphobutanoate <-> 2-Oxoglutarate + O-Phospho-4-hydroxy-L-threonine  (cytosol)
   Genes: CA2_RS11570
   MetaNetX MNXR32039

7. 4-Hydroxy-L-threonine synthase, EC 4.2.3.1
   H2O + O-Phospho-4-hydroxy-L-threonine -> 4-Hydroxy-L-threonine + phosphate  (cytosol)
   Genes: CA2_RS00135
   MetaNetX MNXR239

8. NAD-dependent threonine 4-phosphate dehydrogenase, EC 1.1.1.262
   NAD+ + O-Phospho-4-hydroxy-L-threonine <-> 2-Amino-3-oxo-4-phosphonooxybutyrate + H+ + NADH  (cytosol)
   Genes: CA2_RS16365
   MetaNetX MNXR85368

9. Pyridoxamine 5-Phosphate Oxidase, EC 1.4.3.5
   H2O + O2 + Pyridoxamine 5-phosphate -> Hydrogen peroxide + Ammonium + Pyridoxal 5-phosphate  (cytosol)
   Genes: CA2_RS16055
   MetaNetX MNXR84084

Subsystem: Vitamin B6 metabolism